A KEGG organism pathway
Organism: Colletes gigas (Eukaryotes > Animals > Insects > Hymenoptera)
Derived from the reference map by orthology, which does not show that the pathway is active here.

Reaction sequence 1:
1) beta-D-Glucose 6-phosphate => D-Glucono-1,5-lactone 6-phosphate. beta-D-Glucose 6-phosphate + NADP+ <=> D-Glucono-1,5-lactone 6-phosphate + NADPH + H+ (R02736, EC 1.1.1.363, 1.1.1.49). Catalysed by glucose-6-phosphate 1-dehydrogenase: Zw (122397808). Alternatively: beta-D-Glucose 6-phosphate + NAD+ <=> D-Glucono-1,5-lactone 6-phosphate + NADH + H+ (R10907, EC 1.1.1.363). Catalysed by glucose-6-phosphate 1-dehydrogenase: Zw.
2) D-Glucono-1,5-lactone 6-phosphate => 6-Phospho-D-gluconate. D-Glucono-1,5-lactone 6-phosphate + H2O <=> 6-Phospho-D-gluconate (R02035, EC 3.1.1.31). Catalysed by 6-phosphogluconolactonase: Pgls (122395019).
3) 6-Phospho-D-gluconate => D-Ribulose 5-phosphate. 6-Phospho-D-gluconate + NADP+ <=> D-Ribulose 5-phosphate + CO2 + NADPH + H+ (R01528, EC 1.1.1.44). Catalysed by 6-phosphogluconate dehydrogenase: Pgd (122401801). Alternatively: 6-Phospho-D-gluconate + NAD+ <=> D-Ribulose 5-phosphate + CO2 + NADH + H+ (R10221, EC 1.1.1.343). Catalysed by 6-phosphogluconate dehydrogenase: Pgd.
4) D-Ribulose 5-phosphate <=> D-Xylulose 5-phosphate (R01529, EC 5.1.3.1). Catalysed by ribulose-phosphate 3-epimerase: Rpe (122397405).
5) From the product of step 3: D-Ribulose 5-phosphate <=> D-Ribose 5-phosphate. D-Ribose 5-phosphate <=> D-Ribulose 5-phosphate (R01056, EC 5.3.1.6). Catalysed by ribose 5-phosphate isomerase A: Rpi (122394790).
6) D-Ribose 5-phosphate + D-Xylulose 5-phosphate <=> Sedoheptulose 7-phosphate + D-Glyceraldehyde 3-phosphate. Sedoheptulose 7-phosphate + D-Glyceraldehyde 3-phosphate <=> D-Ribose 5-phosphate + D-Xylulose 5-phosphate (R01641, EC 2.2.1.1). Catalysed by transketolase: 122398038.
7) Sedoheptulose 7-phosphate + D-Glyceraldehyde 3-phosphate <=> D-Erythrose 4-phosphate + D-Fructose 6-phosphate (R08575, EC 2.2.1.2). Catalysed by transaldolase: Taldo (122402171).
8) D-Erythrose 4-phosphate + D-Xylulose 5-phosphate <=> D-Fructose 6-phosphate + D-Glyceraldehyde 3-phosphate. D-Fructose 6-phosphate + D-Glyceraldehyde 3-phosphate <=> D-Erythrose 4-phosphate + D-Xylulose 5-phosphate (R01067, EC 2.2.1.1). Catalysed by transketolase: 122398038.
9) D-Fructose 6-phosphate <=> alpha-D-Glucose 6-phosphate. alpha-D-Glucose 6-phosphate <=> D-Fructose 6-phosphate (R13199, EC 5.3.1.9). Catalysed by glucose-6-phosphate isomerase: Pgi (122404871).
10) alpha-D-Glucose 6-phosphate <=> beta-D-Glucose 6-phosphate (R02739, EC 5.3.1.9). Catalysed by glucose-6-phosphate isomerase: Pgi.

Further reactions:
  D-Fructose 6-phosphate => D-Fructose 1,6-bisphosphate. ATP + D-Fructose 6-phosphate <=> ADP + D-Fructose 1,6-bisphosphate (R00756, EC 2.7.1.11). Catalysed by 6-phosphofructokinase 1: Pfk (122399116).
  D-Fructose 1,6-bisphosphate <=> D-Glyceraldehyde 3-phosphate. D-Fructose 1,6-bisphosphate <=> Glycerone phosphate + D-Glyceraldehyde 3-phosphate (R01068, EC 4.1.2.13). Catalysed by fructose-bisphosphate aldolase, class I: 122404664, Ald1 (122404914).
  D-Ribose 5-phosphate <=> 5-Phospho-alpha-D-ribose 1-diphosphate. ATP + D-Ribose 5-phosphate <=> AMP + 5-Phospho-alpha-D-ribose 1-diphosphate (R01049, EC 2.7.6.1). Catalysed by ribose-phosphate pyrophosphokinase: Prps (122395462).
  D-Fructose 1,6-bisphosphate => D-Fructose 6-phosphate. D-Fructose 1,6-bisphosphate + H2O <=> D-Fructose 6-phosphate + Orthophosphate (R00762, EC 3.1.3.11). Catalysed by fructose-1,6-bisphosphatase I: fbp (122401863).
  alpha-D-Glucose 6-phosphate <=> beta-D-Fructose 6-phosphate (R02740, EC 5.3.1.9). Catalysed by glucose-6-phosphate isomerase: Pgi.
  D-Glycerate => 2-Phospho-D-glycerate. D-Glycerate + ATP <=> 2-Phospho-D-glycerate + ADP (R08572, EC 2.7.1.165). Catalysed by glycerate 2-kinase: 122401135, 122402730.
  D-Glucose => D-Glucono-1,5-lactone. D-Glucose + Quinone <=> D-Glucono-1,5-lactone + Hydroquinone (R00305, EC 1.1.5.9). Catalysed by glucose 1-dehydrogenase (FAD, quinone): 122399259, 122399261, 122400200, 122404500.
  D-Ribose <=> D-Ribose 5-phosphate. ATP + D-Ribose <=> ADP + D-Ribose 5-phosphate (R01051, EC 2.7.1.15). Catalysed by ribokinase: 122401787.
  alpha-D-Ribose 1-phosphate <=> D-Ribose 5-phosphate (R01057, EC 5.4.2.2, 5.4.2.7). Catalysed by phosphoglucomutase: Pgm1 (122405391); phosphoglucomutase / phosphopentomutase: Pgm2a (122399761).
  2-Deoxy-D-ribose 1-phosphate <=> 2-Deoxy-D-ribose 5-phosphate (R02749, EC 5.4.2.7). Catalysed by phosphoglucomutase / phosphopentomutase: Pgm2a.
  2-Deoxy-D-ribose 5-phosphate <=> D-Glyceraldehyde 3-phosphate. 2-Deoxy-D-ribose 5-phosphate <=> D-Glyceraldehyde 3-phosphate + Acetaldehyde (R01066, EC 4.1.2.4). Catalysed by deoxyribose-phosphate aldolase: Dera (122401031).
  Deoxyribose <=> 2-Deoxy-D-ribose 5-phosphate. 2-Deoxy-D-ribose 5-phosphate + ADP <=> Deoxyribose + ATP (R02750, EC 2.7.1.15). Catalysed by ribokinase: 122401787.

The pathway described above: Pentose phosphate pathway - Colletes gigas
KEGG pathway cgig00030
Class: Metabolism > Carbohydrate metabolism

Modules complete in this genome:
  Pentose phosphate pathway (Pentose phosphate cycle) (M00004)
  PRPP biosynthesis, ribose-5P => PRPP (M00005)
  Pentose phosphate pathway, oxidative phase, glucose-6P => ribulose-5P (M00006)
  Pentose phosphate pathway, non-oxidative phase, fructose-6P => ribose-5P (M00007)
